Organism: Dactylococcopsis salina PCC 8305, genome GCF_000317615.1 (Cyanobacteriota); 7 of 11 orthologous groups of one pathway present.

- ThiC, 4-amino-2-methyl-5-hydroxymethylpyrimidine (HMP) synthase ThiC (COG0422; EC 4.1.99.17): DACSA_RS12920 (WP_015230183.1, 458 aa)
  5-amino-1-(5-phospho-beta-D-ribosyl)imidazole + S-adenosyl-L-methionine = 4-amino-2-methyl-5-(phosphooxymethyl)pyrimidine + CO + 5'-deoxyadenosine + formate + L-methionine + 3 H(+)
- ThiD, Hydroxymethylpyrimidine/phosphomethylpyrimidine kinase (COG0351; EC 2.7.1.49;EC 2.7.4.7): DACSA_RS09575 (WP_015229559.1, 266 aa)
  4-amino-5-hydroxymethyl-2-methylpyrimidine + ATP = 4-amino-2-methyl-5-(phosphooxymethyl)pyrimidine + ADP + H(+); 4-amino-2-methyl-5-(phosphooxymethyl)pyrimidine + ATP = 4-amino-2-methyl-5-(diphosphooxymethyl)pyrimidine + ADP
- ThiS, Sulfur carrier protein ThiS (COG2104): DACSA_RS06725 (WP_015229025.1, 73 aa)
- ThiE, Thiamine monophosphate synthase (COG0352; EC 2.5.1.3): DACSA_RS06730 (WP_015229026.1, 347 aa)
  (1) 2-[(2R,5Z)-2-carboxy-4-methylthiazol-5(2H)-ylidene]ethyl phosphate + 4-amino-2-methyl-5-(diphosphooxymethyl)pyrimidine + 2 H(+) = thiamine phosphate + CO2 + diphosphate. (2) 2-(2-carboxy-4-methylthiazol-5-yl)ethyl phosphate + 4-amino-2-methyl-5-(diphosphooxymethyl)pyrimidine + 2 H(+) = thiamine phosphate + CO2 + diphosphate. (3) 4-methyl-5-(2-phosphooxyethyl)-thiazole + 4-amino-2-methyl-5-(diphosphooxymethyl)pyrimidine + H(+) = thiamine phosphate + diphosphate
- ThiG, Thiazole synthase ThiGH, ThiG subunit (COG2022; EC 2.8.1.10): DACSA_RS22075 (WP_232225286.1, 293 aa)
  [ThiS sulfur-carrier protein]-C-terminal-Gly-aminoethanethioate + 2-iminoacetate + 1-deoxy-D-xylulose 5-phosphate = [ThiS sulfur-carrier protein]-C-terminal Gly-Gly + 2-[(2R,5Z)-2-carboxy-4-methylthiazol-5(2H)-ylidene]ethyl phosphate + 2 H2O + H(+)
- ThiH, 2-iminoacetate synthase ThiH (COG1060; EC 4.1.99.19): DACSA_RS00465 (WP_015227891.1, 315 aa), DACSA_RS13735 (WP_232225305.1, 380 aa)
  L-tyrosine + S-adenosyl-L-methionine + NADPH = 2-iminoacetate + 4-methylphenol + 5'-deoxyadenosine + L-methionine + NADP(+)
- ThiL, Thiamine monophosphate kinase (COG0611; EC 2.7.4.16): DACSA_RS12590 (WP_015230115.1, 334 aa)
  thiamine phosphate + ATP = thiamine diphosphate + ADP
Not found in this genome: ThiI (COG0301), ThiM (COG2145), ThiN (COG1564), ThiR (COG1992)

Pathway or system: Thiamine biosynthesis.
